1-deoxy-D-xylulose 5-phosphate biosynthesis in Robiginitalea biformata HTCC2501

Class: Metabolic intermediate biosynthesis. Proteins placed by automatic annotation (unreviewed entries).

Sub-pathway: 1-deoxy-D-xylulose 5-phosphate from D-glyceraldehyde 3-phosphate and pyruvate
Step 1 of 1: 1-deoxy-D-xylulose-5-phosphate synthase (EC 2.2.1.7). Genes: dxs (RB2501_05630, A4CHE6)
  D-glyceraldehyde 3-phosphate + pyruvate + H(+) = 1-deoxy-D-xylulose 5-phosphate + CO2 [RHEA:12605]
